Organism: Aminobacter aganoensis. Proteins placed by automatic annotation (unreviewed entries).

Other members. Genes: lspA (GGR00_001645, A0A7X0F665), lspA (GGR00_003601, A0A7X0F9V8)

Pathway: lipoprotein biosynthesis (signal peptide cleavage) (protein modification) in Aminobacter aganoensis.
